A KEGG organism pathway
Organism: Lagopus muta (rock ptarmigan) (Eukaryotes > Animals > Birds > Galliformes)
Genes are placed on KEGG's reference pathway by orthology. The organism may not use every step.

## Genes
HSPA8 (125703699): heat shock cognate 71 kDa protein [K03283]
SNW1 (125694472): SNW domain-containing protein 1 [K06063]
PPIE (125703943): peptidyl-prolyl cis-trans isomerase E [K09564; EC 5.2.1.8]
PPIH (125703399): peptidyl-prolyl cis-trans isomerase H isoform X1 [K09567; EC 5.2.1.8]
PRPF19 (125694884): pre-mRNA-processing factor 19 [K10599; EC 2.3.2.27]
SNRPB (125701160): small nuclear ribonucleoprotein-associated proteins B and B' [K11086]
SNRPD1 (125696148): small nuclear ribonucleoprotein Sm D1 [K11087]
SNRPD3 (125701566): small nuclear ribonucleoprotein Sm D3 [K11088]
SNRPA1 (125698279): U2 small nuclear ribonucleoprotein A' [K11092]
SNRPB2 (125688902): U2 small nuclear ribonucleoprotein B'' [K11094]
SNRPC (125684048): U1 small nuclear ribonucleoprotein C [K11095]
SNRPE (125684212): small nuclear ribonucleoprotein E [K11097]
SNRPF (125687924): small nuclear ribonucleoprotein F [K11098]
SNRPG (125685283): small nuclear ribonucleoprotein G [K11099]
LSM3 (125698805): U6 snRNA-associated Sm-like protein LSm3 [K12622]
LSM4 (125685097): U6 snRNA-associated Sm-like protein LSm4 [K12623]
LSM5 (125695833): U6 snRNA-associated Sm-like protein LSm5 isoform X1 [K12624]
LSM6 (125692312): U6 snRNA-associated Sm-like protein LSm6 [K12625]
LSM7 (125684869): U6 snRNA-associated Sm-like protein LSm7 [K12626]
LSM8 (125687029): LSM8 homolog, U6 small nuclear RNA associated [K12627]
PRPF4 (125702486): U4/U6 small nuclear ribonucleoprotein Prp4 [K12662]
HNRNPA3 (125696875): heterogeneous nuclear ribonucleoprotein A3 isoform X1 [K12741]
DDX46 (125700150): probable ATP-dependent RNA helicase DDX46 [K12811; EC 5.6.2.7]
125687789: LOW QUALITY PROTEIN: pre-mRNA-splicing factor ATP-dependent RNA helicase DHX16-like [K12813; EC 5.6.2.6]
DHX38 (125699032): pre-mRNA-splicing factor ATP-dependent RNA helicase PRP16 [K12815; EC 5.6.2.6]
CDC40 (125688805): pre-mRNA-processing factor 17 [K12816]
PRPF18 (125701303): pre-mRNA-splicing factor 18 isoform X1 [K12817]
DHX8 (125684437): ATP-dependent RNA helicase DHX8 [K12818; EC 5.6.2.6]
SLU7 (125700263): pre-mRNA-splicing factor SLU7 isoform X1 [K12819]
DHX15 (125691982): ATP-dependent RNA helicase DHX15 [K12820; EC 5.6.2.6]
PRPF40A (125696951): pre-mRNA-processing factor 40 homolog A isoform X1 [K12821]
RBM25 (125694436): RNA-binding protein 25 isoform X1 [K12822]
DDX5 (125702080): probable ATP-dependent RNA helicase DDX5 isoform X1 [K12823; EC 5.6.2.7]
TCERG1 (125699998): LOW QUALITY PROTEIN: transcription elongation regulator 1 [K12824]
SF3A1 (125701777): splicing factor 3A subunit 1 [K12825]
SF3A2 (125685109): LOW QUALITY PROTEIN: splicing factor 3A subunit 2 [K12826]
SF3A3 (125703844): splicing factor 3A subunit 3 [K12827]
SF3B1 (125696767): splicing factor 3B subunit 1 isoform X1 [K12828]
SF3B3 (125699058): splicing factor 3B subunit 3 [K12830]
SF3B4 (125685683): LOW QUALITY PROTEIN: splicing factor 3B subunit 4 [K12831]
SF3B5 (125689699): splicing factor 3B subunit 5 [K12832]
SF3B6 (125690112): splicing factor 3B subunit 6 [K12833]
PHF5A (125686331): PHD finger-like domain-containing protein 5A [K12834]
DDX42 (125684642): ATP-dependent RNA helicase DDX42 [K12835; EC 5.6.2.7]
U2AF1 (125698092): splicing factor U2AF 35 kDa subunit isoform X1 [K12836]
PUF60 (125691168): poly(U)-binding-splicing factor PUF60 isoform X1 [K12838]
SMNDC1 (125693823): survival of motor neuron-related-splicing factor 30 [K12839]
RBM17 (125688161): splicing factor 45 isoform X1 [K12840]
CHERP (125684999): calcium homeostasis endoplasmic reticulum protein isoform X1 [K12841]
U2SURP (125697389): U2 snRNP-associated SURP motif-containing protein isoform X1 [K12842]
PRPF3 (125685839): U4/U6 small nuclear ribonucleoprotein Prp3 isoform X1 [K12843]
SNU13 (125688307): NHP2-like protein 1 [K12845]
SNRNP27 (125685188): LOW QUALITY PROTEIN: U4/U6.U5 small nuclear ribonucleoprotein 27 kDa protein [K12846]
USP39 (125685143): LOW QUALITY PROTEIN: U4/U6.U5 tri-snRNP-associated protein 2 [K12847]
ZMAT2 (125700319): zinc finger matrin-type protein 2 [K12848]
PRPF38A (125694148): pre-mRNA-splicing factor 38A [K12849]
PRPF38B (125693703): pre-mRNA-splicing factor 38B [K12850]
EFTUD2 (125684605): 116 kDa U5 small nuclear ribonucleoprotein component [K12852]
SNRNP200 (125685196): U5 small nuclear ribonucleoprotein 200 kDa helicase [K12854; EC 5.6.2.6]
PRPF6 (125701363): pre-mRNA-processing factor 6 [K12855]
PRPF8 (125702887): pre-mRNA-processing-splicing factor 8 [K12856]
SNRNP40 (125703940): U5 small nuclear ribonucleoprotein 40 kDa protein [K12857]
TXNL4A (125690593): thioredoxin-like protein 4A [K12859]
CDC5L (125688821): cell division cycle 5-like protein [K12860]
BCAS2 (125684169): pre-mRNA-splicing factor SPF27 [K12861]
PLRG1 (125692242): pleiotropic regulator 1 [K12862]
CWC15 (125689814): spliceosome-associated protein CWC15 homolog [K12863]
CTNNBL1 (125701134): beta-catenin-like protein 1 [K12864]
WBP11 (125690084): WW domain-binding protein 11 [K12866]
SYF2 (125703978): pre-mRNA-splicing factor SYF2 [K12868]
CRNKL1 (125689693): crooked neck-like protein 1 [K12869]
ISY1 (125698863): pre-mRNA-splicing factor ISY1 homolog [K12870]
CCDC12 (125696330): coiled-coil domain-containing protein 12 [K12871]
RBM22 (125700101): pre-mRNA-splicing factor RBM22 [K12872]
BUD31 (125700810): protein BUD31 homolog [K12873]
AQR (125694499): RNA helicase aquarius [K12874]
RBM8A (125687480): RNA-binding protein 8A [K12876]
MAGOH (125693114): protein mago nashi homolog [K12877]
THOC1 (125691384): THO complex subunit 1 isoform X1 [K12878]
THOC2 (125699648): THO complex subunit 2 isoform X1 [K12879]
THOC3 (125700140): THO complex subunit 3 [K12880]
ALYREF (125702162): THO complex subunit 4 [K12881]
NCBP1 (125686600): nuclear cap-binding protein subunit 1 [K12882]
125697881: nuclear cap-binding protein subunit 2 [K12883]
125699860: nuclear cap-binding protein subunit 2 [K12883]
125686344: heterogeneous nuclear ribonucleoproteins C1/C2-like [K12884]
RBMX (125699587): RNA-binding motif protein, X chromosome isoform X1 [K12885]
125686437: heterogeneous nuclear ribonucleoprotein K isoform X1 [K12886]
HNRNPK (125686647): heterogeneous nuclear ribonucleoprotein K isoform X1 [K12886]
HNRNPM (125684853): heterogeneous nuclear ribonucleoprotein M isoform X1 [K12887]
HNRNPU (125689942): heterogeneous nuclear ribonucleoprotein U [K12888]
SRSF1 (125702972): serine/arginine-rich splicing factor 1 [K12890]
SRSF2 (125702057): serine/arginine-rich splicing factor 2 [K12891]
SRSF3 (125684219): serine/arginine-rich splicing factor 3 [K12892]
125694651: serine/arginine-rich splicing factor 5-like isoform X1 [K12893]
SRSF5 (125695410): serine/arginine-rich splicing factor 5 isoform X1 [K12893]
SRSF6 (125701097): serine/arginine-rich splicing factor 6 isoform X1 [K12893]
SRSF4 (125703778): serine/arginine-rich splicing factor 4 [K12893]
125688986: serine/arginine-rich splicing factor 7-like isoform X1 [K12896]
SRSF7 (125689264): serine/arginine-rich splicing factor 7 [K12896]
TRA2A (125695801): transformer-2 protein homolog alpha [K12897]
TRA2B (125697317): transformer-2 protein homolog beta isoform X1 [K12897]
SRSF10 (125703770): serine/arginine-rich splicing factor 10 isoform X1 [K12900]
EIF4A3 (125688597): eukaryotic initiation factor 4A-III [K13025; EC 5.6.2.7]
125687757: LOW QUALITY PROTEIN: RNA-binding protein FUS-like [K13098]
BUD13 (125703731): BUD13 homolog [K13106]
RBMX2 (125699623): RNA-binding motif protein, X-linked 2 [K13107]
SNIP1 (125703848): smad nuclear-interacting protein 1 [K13108]
THOC5 (125701572): THO complex subunit 5 homolog [K13174]
THOC7 (125698572): THO complex subunit 7 homolog [K13176]
125690233: U1 spliceosomal RNA [K14276]
125687442: U2 spliceosomal RNA [K14277]
125688495: U2 spliceosomal RNA [K14277]
125688508: U2 spliceosomal RNA [K14277]
125701979: U4 spliceosomal RNA [K14278]
125701980: U4 spliceosomal RNA [K14278]
125688500: U5 spliceosomal RNA [K14279]
125685132: U6 spliceosomal RNA [K14280]
125687444: U6 spliceosomal RNA [K14280]
CASC3 (125684431): protein CASC3 [K14323]
RP9 (125695827): retinitis pigmentosa 9 protein [K19604]
CWC25 (125684595): pre-mRNA-splicing factor CWC25 [K28450]
YJU2 (125685048): splicing factor YJU2 [K28527]

The pathway described above: Spliceosome - Lagopus muta (rock ptarmigan)
KEGG pathway lmut03040
Class: Genetic Information Processing > Transcription
